Fatty acid activation in Allochromatium vinosum DSM 180
Subsystem of EMBL GEMs Allochromatium vinosum DSM 180, a genome-scale metabolic model of Allochromatium vinosum DSM 180. It holds 4 reactions and 3 genes.
The model file names no subsystems; reactions are grouped by the subsystem or pathway that their identifiers have in BiGG, VMH, KEGG or MetaCyc, so a group may be only a fragment of its pathway.

reaction | equation | compartment | EC | gene rule | PMID
Fatty acid  CoA ligase  hexadecanoate | ATP + Coenzyme A + Hexadecanoate (n-C16:0) -> AMP + Palmitoyl-CoA (n-C16:0CoA) + Diphosphate | cytosol | 6.2.1.3 | WP_012970623.1 or WP_012970708.1 or WP_012971052.1 | -
Fatty acid  CoA ligase  hexadecenoate | ATP + Coenzyme A + Hexadecenoate (n-C16:1) -> AMP + Hexadecenoyl-CoA (n-C16:1CoA) + Diphosphate | cytosol | - | WP_012970623.1 or WP_012970708.1 | -
Fatty acid  CoA ligase  octadecenoate | ATP + Coenzyme A + Octadecenoate (n-C18:1) -> AMP + Octadecenoyl-CoA (n-C18:1CoA) + Diphosphate | cytosol | - | WP_012970623.1 or WP_012970708.1 | -
Fatty-acid--CoA ligase (octanoate) | ATP + Coenzyme A + Octanoate (n-C8:0) -> AMP + Octanoyl-CoA (n-C8:0CoA) + Diphosphate | cytosol | 6.2.1.3 | WP_012970708.1 | -